Ubiquinone biosynthesis in Paracoccus sphaerophysae

Class: Cofactor biosynthesis. Proteins placed by automatic annotation (unreviewed entries).

Member: 4-hydroxybenzoate polyprenyltransferase (EC 2.5.1.39). Genes: ubiA (IC63_13750, A0A099EY43)
  all-trans-octaprenyl diphosphate + 4-hydroxybenzoate = 4-hydroxy-3-(all-trans-octaprenyl)benzoate + diphosphate [RHEA:27782]
Member: 2-methoxy-6-polyprenyl-1,4-benzoquinol methylase (EC 2.1.1.201); demethylmenaquinone methyltransferase (EC 2.1.1.163). Genes: ubiE (IC63_09915, A0A099FAB1)
  a 2-methoxy-6-(all-trans-polyprenyl)benzene-1,4-diol + S-adenosyl-L-methionine = a 5-methoxy-2-methyl-3-(all-trans-polyprenyl)benzene-1,4-diol + S-adenosyl-L-homocysteine + H(+) [RHEA:28286]
  a 2-demethylmenaquinol + S-adenosyl-L-methionine = a menaquinol + S-adenosyl-L-homocysteine + H(+) [RHEA:42640]
Member: 3-demethylubiquinol 3-O-methyltransferase (EC 2.1.1.64); 2-polyprenyl-6-hydroxyphenol methylase (EC 2.1.1.222). Genes: ubiG (IC63_08535, A0A099FBF1)
  a 3-demethylubiquinol + S-adenosyl-L-methionine = a ubiquinol + S-adenosyl-L-homocysteine + H(+) [RHEA:44380]
  a 3-(all-trans-polyprenyl)benzene-1,2-diol + S-adenosyl-L-methionine = a 2-methoxy-6-(all-trans-polyprenyl)phenol + S-adenosyl-L-homocysteine + H(+) [RHEA:31411]
Other members. Genes: IC63_13800 (A0A099EXC2), IC63_10270 (A0A099F844), IC63_09920 (A0A099F9U9)
